Regulon: Do018324.1 targets (part 2 of 2)
Species: Dichanthelium oligosanthes
Database: PlantRegMap
Method: promoter scan with the factor's binding motif, no further support

Genes with the motif in their promoter, continued:
Do014753.1, Do014763.1, Do014772.1, Do014774.1, Do014784.1, Do014785.1, Do014793.1, Do014811.1, Do014813.1, Do014819.1, Do014825.1, Do014827.1, Do014832.1, Do014834.1, Do014843.1, Do014846.1, Do014847.1, Do014850.1, Do014870.1, Do014872.1, Do014874.1, Do014877.1, Do014880.1, Do014906.1, Do014915.1,
Do014924.1, Do014935.1, Do014936.1, Do014944.1, Do014949.1, Do014962.1, Do014963.1, Do014981.1, Do014996.1, Do014998.1, Do015000.1, Do015002.1, Do015016.1, Do015027.1, Do015057.1, Do015078.1, Do015080.1, Do015094.1, Do015141.1, Do015144.1, Do015149.1, Do015158.1, Do015164.1, Do015165.1, Do015166.1,
Do015170.1, Do015190.1, Do015214.1, Do015223.1, Do015229.1, Do015232.1, Do015238.1, Do015249.1, Do015256.1, Do015269.1, Do015270.1, Do015275.1, Do015276.1, Do015280.1, Do015289.1, Do015299.1, Do015307.1, Do015310.1, Do015325.1, Do015326.1, Do015328.1, Do015333.1, Do015334.1, Do015341.1, Do015343.1,
Do015347.1, Do015348.1, Do015350.1, Do015358.1, Do015359.1, Do015361.1, Do015362.1, Do015365.1, Do015369.1, Do015371.1, Do015374.1, Do015376.1, Do015388.1, Do015394.1, Do015398.1, Do015399.1, Do015401.1, Do015407.1, Do015410.1, Do015411.1, Do015417.1, Do015423.1, Do015425.1, Do015428.1, Do015439.1,
Do015448.1, Do015455.1, Do015468.1, Do015477.1, Do015480.1, Do015485.1, Do015504.1, Do015506.1, Do015515.1, Do015516.1, Do015519.1, Do015521.1, Do015523.1, Do015529.1, Do015531.1, Do015532.1, Do015533.1, Do015537.1, Do015540.1, Do015546.1, Do015547.1, Do015548.1, Do015588.1, Do015592.1, Do015593.1,
Do015611.1, Do015637.1, Do015641.1, Do015645.1, Do015652.1, Do015656.1, Do015659.1, Do015660.1, Do015661.1, Do015663.1, Do015664.1, Do015667.1, Do015668.1, Do015674.1, Do015680.1, Do015690.1, Do015695.1, Do015696.1, Do015697.1, Do015698.1, Do015700.1, Do015709.1, Do015721.1, Do015736.1, Do015741.1,
Do015746.1, Do015749.1, Do015751.1, Do015754.1, Do015755.1, Do015756.1, Do015759.1, Do015762.1, Do015769.1, Do015781.1, Do015812.1, Do015815.1, Do015819.1, Do015828.1, Do015836.1, Do015840.1, Do015842.1, Do015847.1, Do015852.1, Do015853.1, Do015855.1, Do015856.1, Do015861.1, Do015875.1, Do015881.1,
Do015882.1, Do015891.1, Do015901.1, Do015907.1, Do015908.1, Do015916.1, Do015918.1, Do015920.1, Do015942.1, Do015944.1, Do015947.1, Do015951.1, Do015960.1, Do015962.1, Do015970.1, Do015977.1, Do015979.1, Do015991.1, Do016004.1, Do016008.1, Do016012.1, Do016013.1, Do016017.1, Do016024.1, Do016026.1,
Do016028.1, Do016036.1, Do016037.1, Do016038.1, Do016057.1, Do016058.1, Do016072.1, Do016082.1, Do016084.1, Do016091.1, Do016096.1, Do016100.1, Do016107.1, Do016116.1, Do016126.1, Do016129.1, Do016131.1, Do016133.1, Do016137.1, Do016142.1, Do016147.1, Do016150.1, Do016158.1, Do016164.1, Do016166.1,
Do016186.1, Do016187.1, Do016218.1, Do016235.1, Do016245.1, Do016248.1, Do016259.1, Do016262.1, Do016272.1, Do016288.1, Do016289.1, Do016294.1, Do016302.1, Do016305.1, Do016310.1, Do016322.1, Do016328.1, Do016333.1, Do016334.1, Do016337.1, Do016343.1, Do016344.1, Do016359.1, Do016363.1, Do016365.1,
Do016371.1, Do016372.1, Do016380.1, Do016382.1, Do016385.1, Do016398.1, Do016402.1, Do016408.1, Do016418.1, Do016420.1, Do016424.1, Do016425.1, Do016449.1, Do016463.1, Do016484.1, Do016497.1, Do016498.1, Do016499.1, Do016500.1, Do016502.1, Do016506.1, Do016507.1, Do016509.1, Do016515.1, Do016519.1,
Do016522.1, Do016523.1, Do016534.1, Do016555.1, Do016560.1, Do016563.1, Do016566.1, Do016575.1, Do016588.1, Do016594.1, Do016598.1, Do016610.1, Do016612.1, Do016613.1, Do016615.1, Do016633.1, Do016634.1, Do016639.1, Do016640.1, Do016644.1, Do016650.1, Do016658.1, Do016664.1, Do016674.1, Do016680.1,
Do016688.1, Do016708.1, Do016714.1, Do016717.1, Do016718.1, Do016723.1, Do016734.1, Do016736.1, Do016746.1, Do016755.1, Do016764.1, Do016767.1, Do016789.1, Do016793.1, Do016794.1, Do016806.1, Do016817.1, Do016818.1, Do016825.1, Do016844.1, Do016845.1, Do016846.1, Do016847.1, Do016848.1, Do016855.1,
Do016871.1, Do016879.1, Do016886.1, Do016891.1, Do016893.1, Do016899.1, Do016901.1, Do016907.1, Do016910.1, Do016911.1, Do016916.1, Do016924.1, Do016933.1, Do016936.1, Do016937.1, Do016939.1, Do016941.1, Do016946.1, Do016952.1, Do016953.1, Do016955.1, Do016957.1, Do016967.1, Do016977.1, Do016981.1,
Do016984.1, Do016989.1, Do016990.1, Do016994.1, Do017001.1, Do017014.1, Do017038.1, Do017055.1, Do017079.1, Do017085.1, Do017101.1, Do017108.1, Do017112.1, Do017121.1, Do017126.1, Do017127.1, Do017132.1, Do017134.1, Do017138.1, Do017148.1, Do017154.1, Do017155.1, Do017180.1, Do017181.1, Do017184.1,
Do017185.1, Do017203.1, Do017205.1, Do017216.1, Do017227.1, Do017233.1, Do017234.1, Do017235.1, Do017240.1, Do017254.1, Do017257.1, Do017259.1, Do017261.1, Do017262.1, Do017265.1, Do017271.1, Do017283.1, Do017287.1, Do017296.1, Do017297.1, Do017299.1, Do017302.1, Do017316.1, Do017318.1, Do017325.1,
Do017328.1, Do017341.1, Do017348.1, Do017366.1, Do017370.1, Do017383.1, Do017389.1, Do017400.1, Do017419.1, Do017440.1, Do017442.1, Do017445.1, Do017452.1, Do017455.1, Do017460.1, Do017477.1, Do017488.1, Do017495.1, Do017508.1, Do017512.1, Do017518.1, Do017522.1, Do017535.1, Do017537.1, Do017539.1,
Do017540.1, Do017543.1, Do017545.1, Do017552.1, Do017556.1, Do017557.1, Do017571.1, Do017582.1, Do017586.1, Do017594.1, Do017601.1, Do017602.1, Do017603.1, Do017610.1, Do017619.1, Do017640.1, Do017641.1, Do017646.1, Do017652.1, Do017661.1, Do017667.1, Do017670.1, Do017687.1, Do017688.1, Do017693.1,
Do017699.1, Do017705.1, Do017719.1, Do017726.1, Do017730.1, Do017732.1, Do017734.1, Do017743.1, Do017746.1, Do017760.1, Do017761.1, Do017768.1, Do017777.1, Do017783.1, Do017785.1, Do017790.1, Do017791.1, Do017813.1, Do017830.1, Do017833.1, Do017838.1, Do017839.1, Do017840.1, Do017865.1, Do017868.1,
Do017873.1, Do017875.1, Do017878.1, Do017886.1, Do017908.1, Do017917.1, Do017925.1, Do017966.1, Do017973.1, Do017975.1, Do017976.1, Do017984.1, Do017986.1, Do017995.1, Do017996.1, Do018007.1, Do018025.1, Do018027.1, Do018034.1, Do018040.1, Do018047.1, Do018054.1, Do018068.1, Do018070.1, Do018078.1,
Do018105.1, Do018117.1, Do018122.1, Do018133.1, Do018145.1, Do018149.1, Do018154.1, Do018156.1, Do018160.1, Do018165.1, Do018168.1, Do018169.1, Do018170.1, Do018172.1, Do018173.1, Do018203.1, Do018204.1, Do018212.1, Do018214.1, Do018219.1, Do018222.1, Do018227.1, Do018228.1, Do018242.1, Do018248.1,
Do018260.1, Do018299.1, Do018306.1, Do018318.1, Do018326.1, Do018327.1, Do018333.1, Do018337.1, Do018338.1, Do018345.1, Do018366.1, Do018369.1, Do018370.1, Do018373.1, Do018378.1, Do018402.1, Do018408.1, Do018411.1, Do018414.1, Do018432.1, Do018433.1, Do018440.1, Do018445.1, Do018450.1, Do018452.1,
Do018455.1, Do018464.1, Do018489.1, Do018492.1, Do018495.1, Do018497.1, Do018501.1, Do018502.1, Do018504.1, Do018511.1, Do018518.1, Do018528.1, Do018542.1, Do018555.1, Do018561.1, Do018576.1, Do018578.1, Do018585.1, Do018591.1, Do018609.1, Do018622.1, Do018637.1, Do018649.1, Do018651.1, Do018663.1,
Do018664.1, Do018672.1, Do018679.1, Do018682.1, Do018688.1, Do018689.1, Do018690.1, Do018704.1, Do018721.1, Do018725.1, Do018727.1, Do018739.1, Do018740.1, Do018745.1, Do018746.1, Do018752.1, Do018759.1, Do018761.1, Do018795.1, Do018807.1, Do018818.1, Do018820.1, Do018830.1, Do018839.1, Do018851.1,
Do018859.1, Do018882.1, Do018906.1, Do018907.1, Do018915.1, Do018916.1, Do018918.1, Do018919.1, Do018928.1, Do018933.1, Do018936.1, Do018938.1, Do018940.1, Do018946.1, Do018951.1, Do018963.1, Do018966.1, Do018972.1, Do018981.1, Do018987.1, Do018988.1, Do018992.1, Do019001.1, Do019004.1, Do019009.1,
Do019018.1, Do019019.1, Do019020.1, Do019030.1, Do019032.1, Do019034.1, Do019038.1, Do019048.1, Do019050.1, Do019053.1, Do019056.1, Do019058.1, Do019059.1, Do019066.1, Do019069.1, Do019071.1, Do019077.1, Do019080.1, Do019081.1, Do019092.1, Do019095.1, Do019097.1, Do019100.1, Do019102.1, Do019105.1,
Do019106.1, Do019114.1, Do019123.1, Do019151.1, Do019161.1, Do019197.1, Do019198.1, Do019210.1, Do019215.1, Do019222.1, Do019232.1, Do019258.1, Do019259.1, Do019278.1, Do019280.1, Do019290.1, Do019292.1, Do019293.1, Do019298.1, Do019302.1, Do019307.1, Do019310.1, Do019311.1, Do019316.1, Do019319.1,
Do019322.1, Do019324.1, Do019325.1, Do019327.1, Do019328.1, Do019340.1, Do019342.1, Do019348.1, Do019353.1, Do019357.1, Do019361.1, Do019367.1, Do019369.1, Do019374.1, Do019379.1, Do019396.1, Do019399.1, Do019402.1, Do019403.1, Do019426.1, Do019429.1, Do019434.1, Do019459.1, Do019464.1, Do019474.1,
Do019481.1, Do019486.1, Do019487.1, Do019488.1, Do019492.1, Do019506.1, Do019509.1, Do019519.1, Do019520.1, Do019521.1, Do019533.1, Do019537.1, Do019541.1, Do019544.1, Do019553.1, Do019554.1, Do019560.1, Do019563.1, Do019574.1, Do019580.1, Do019582.1, Do019583.1, Do019584.1, Do019586.1, Do019590.1,
Do019604.1, Do019606.1, Do019608.1, Do019609.1, Do019612.1, Do019617.1, Do019632.1, Do019636.1, Do019637.1, Do019640.1, Do019648.1, Do019650.1, Do019664.1, Do019673.1, Do019690.1, Do019693.1, Do019694.1, Do019697.1, Do019708.1, Do019712.1, Do019713.1, Do019720.1, Do019743.1, Do019745.1, Do019749.1,
Do019756.1, Do019774.1, Do019781.1, Do019785.1, Do019793.1, Do019800.1, Do019801.1, Do019806.1, Do019811.1, Do019814.1, Do019825.1, Do019848.1, Do019860.1, Do019898.1, Do019901.1, Do019905.1, Do019907.1, Do019914.1, Do019922.1, Do019943.1, Do019946.1, Do019970.1, Do019975.1, Do020008.1, Do020021.1,
Do020023.1, Do020025.1, Do020028.1, Do020033.1, Do020038.1, Do020044.1, Do020045.1, Do020047.1, Do020049.1, Do020064.1, Do020068.1, Do020070.1, Do020085.1, Do020088.1, Do020097.1, Do020099.1, Do020123.1, Do020131.1, Do020144.1, Do020154.1, Do020155.1, Do020160.1, Do020193.1, Do020194.1, Do020200.1,
Do020202.1, Do020203.1, Do020213.1, Do020216.1, Do020237.1, Do020248.1, Do020256.1, Do020257.1, Do020258.1, Do020259.1, Do020262.1, Do020265.1, Do020267.1, Do020268.1, Do020271.1, Do020285.1, Do020290.1, Do020291.1, Do020295.1, Do020296.1, Do020302.1, Do020305.1, Do020323.1, Do020330.1, Do020332.1,
Do020336.1, Do020346.1, Do020352.1, Do020373.1, Do020375.1, Do020395.1, Do020396.1, Do020403.1, Do020428.1, Do020430.1, Do020432.1, Do020438.1, Do020448.1, Do020450.1, Do020456.1, Do020458.1, Do020462.1, Do020463.1, Do020473.1, Do020475.1, Do020499.1, Do020500.1, Do020507.1, Do020508.1, Do020512.1,
Do020515.1, Do020523.1, Do020525.1, Do020531.1, Do020539.1, Do020541.1, Do020544.1, Do020547.1, Do020549.1, Do020550.1, Do020553.1, Do020559.1, Do020560.1, Do020561.1, Do020566.1, Do020578.1, Do020579.1, Do020591.1, Do020594.1, Do020595.1, Do020599.1, Do020611.1, Do020617.1, Do020618.1, Do020619.1,
Do020629.1, Do020636.1, Do020637.1, Do020656.1, Do020663.1, Do020669.1, Do020675.1, Do020677.1, Do020681.1, Do020689.1, Do020696.1, Do020707.1, Do020718.1, Do020725.1, Do020732.1, Do020736.1, Do020739.1, Do020754.1, Do020763.1, Do020768.1, Do020769.1, Do020770.1, Do020781.1, Do020784.1, Do020799.1,
Do020807.1, Do020810.1, Do020831.1, Do020836.1, Do020837.1, Do020841.1, Do020849.1, Do020851.1, Do020852.1, Do020870.1, Do020881.1, Do020888.1, Do020907.1, Do020908.1, Do020910.1, Do020915.1, Do020925.1, Do020933.1, Do020934.1, Do020935.1, Do020940.1, Do020947.1, Do020949.1, Do020953.1, Do020954.1,
Do020965.1, Do020967.1, Do020978.1, Do020987.1, Do020988.1, Do021001.1, Do021004.1, Do021010.1, Do021018.1, Do021019.1, Do021030.1, Do021031.1, Do021034.1, Do021053.1, Do021062.1, Do021068.1, Do021069.1, Do021073.1, Do021085.1, Do021087.1, Do021092.1, Do021098.1, Do021108.1, Do021114.1, Do021119.1,
Do021137.1, Do021146.1, Do021148.1, Do021158.1, Do021162.1, Do021165.1, Do021179.1, Do021190.1, Do021210.1, Do021222.1, Do021233.1, Do021234.1, Do021236.1, Do021258.1, Do021263.1, Do021265.1, Do021276.1, Do021292.1, Do021307.1, Do021309.1, Do021311.1, Do021323.1, Do021325.1, Do021331.1, Do021338.1,
Do021339.1, Do021346.1, Do021349.1, Do021359.1, Do021366.1, Do021370.1, Do021373.1, Do021380.1, Do021393.1, Do021412.1, Do021428.1, Do021446.1, Do021448.1, Do021455.1, Do021481.1, Do021488.1, Do021507.1, Do021522.1, Do021524.1, Do021525.1, Do021540.1, Do021547.1, Do021553.1, Do021554.1, Do021558.1,
Do021560.1, Do021567.1, Do021570.1, Do021573.1, Do021579.1, Do021582.1, Do021590.1, Do021592.1, Do021596.1, Do021608.1, Do021609.1, Do021612.1, Do021614.1, Do021616.1, Do021617.1, Do021623.1, Do021629.1, Do021630.1, Do021631.1, Do021645.1, Do021658.1, Do021692.1, Do021696.1, Do021700.1, Do021711.1,
Do021712.1, Do021713.1, Do021715.1, Do021721.1, Do021758.1, Do021759.1, Do021767.1, Do021776.1, Do021777.1, Do021778.1, Do021787.1, Do021791.1, Do021796.1, Do021799.1, Do021819.1, Do021821.1, Do021828.1, Do021840.1, Do021841.1, Do021842.1, Do021846.1, Do021847.1, Do021853.1, Do021861.1, Do021866.1,
Do021868.1, Do021887.1, Do021908.1, Do021912.1, Do021919.1, Do021928.1, Do021945.1, Do021956.1, Do021971.1, Do021974.1, Do021984.1, Do021994.1, Do021997.1, Do022002.1, Do022018.1, Do022023.1, Do022047.1, Do022055.1, Do022056.1, Do022082.1, Do022083.1, Do022087.1, Do022101.1, Do022103.1, Do022106.1,
Do022109.1, Do022112.1, Do022115.1, Do022116.1, Do022131.1, Do022134.1, Do022138.1, Do022145.1, Do022152.1, Do022153.1, Do022197.1, Do022198.1, Do022200.1, Do022204.1, Do022208.1, Do022210.1, Do022217.1, Do022258.1, Do022264.1, Do022266.1, Do022272.1, Do022287.1, Do022292.1, Do022303.1, Do022304.1,
Do022306.1, Do022310.1, Do022326.1, Do022340.1, Do022346.1, Do022347.1, Do022355.1, Do022368.1, Do022372.1, Do022378.1, Do022386.1, Do022388.1, Do022397.1, Do022417.1, Do022419.1, Do022420.1, Do022423.1, Do022439.1, Do022445.1, Do022460.1, Do022461.1, Do022490.1, Do022498.1, Do022501.1, Do022516.1,
Do022522.1, Do022527.1, Do022532.1, Do022534.1, Do022535.1, Do022536.1, Do022540.1, Do022543.1, Do022553.1, Do022564.1, Do022566.1, Do022578.1, Do022593.1, Do022596.1, Do022601.1, Do022607.1, Do022608.1, Do022611.1, Do022615.1, Do022634.1, Do022647.1, Do022650.1, Do022664.1, Do022679.1, Do022681.1,
Do022686.1, Do022687.1, Do022691.1, Do022697.1, Do022701.1, Do022709.1, Do022710.1, Do022723.1, Do022731.1, Do022732.1, Do022755.1, Do022780.1, Do022791.1, Do022792.1, Do022796.1, Do022798.1, Do022809.1, Do022811.1, Do022812.1, Do022813.1, Do022834.1, Do022858.1, Do022870.1, Do022871.1, Do022879.1,
Do022889.1, Do022898.1, Do022909.1, Do022911.1, Do022914.1, Do022917.1, Do022919.1, Do022928.1, Do022939.1, Do022940.1, Do022945.1, Do022953.1, Do022959.1, Do022961.1, Do022965.1, Do022972.1, Do022975.1, Do022984.1, Do022985.1, Do022998.1, Do023014.1, Do023019.1, Do023037.1, Do023038.1, Do023049.1,
Do023050.1, Do023055.1, Do023057.1, Do023059.1, Do023061.1, Do023064.1, Do023066.1, Do023090.1, Do023097.1, Do023100.1, Do023113.1, Do023115.1, Do023118.1, Do023138.1, Do023142.1, Do023149.1, Do023151.1, Do023153.1, Do023154.1, Do023158.1, Do023166.1, Do023169.1, Do023177.1, Do023181.1, Do023183.1,
Do023186.1, Do023194.1, Do023196.1, Do023197.1, Do023201.1, Do023208.1, Do023213.1, Do023224.1, Do023226.1, Do023229.1, Do023234.1, Do023237.1, Do023245.1, Do023252.1, Do023265.1, Do023283.1, Do023295.1, Do023301.1, Do023308.1, Do023319.1, Do023333.1, Do023337.1, Do023342.1, Do023348.1, Do023350.1,
Do023361.1, Do023363.1, Do023370.1, Do023371.1, Do023372.1, Do023376.1, Do023380.1, Do023387.1, Do023390.1, Do023397.1, Do023402.1, Do023409.1, Do023413.1, Do023425.1, Do023442.1, Do023454.1, Do023466.1, Do023478.1, Do023479.1, Do023498.1, Do023516.1, Do023524.1, Do023525.1, Do023534.1, Do023544.1,
Do023546.1, Do023550.1, Do023568.1, Do023573.1, Do023574.1, Do023582.1, Do023584.1, Do023587.1, Do023593.1, Do023596.1, Do023600.1, Do023603.1, Do023610.1, Do023612.1, Do023618.1, Do023631.1, Do023638.1, Do023664.1, Do023668.1, Do023673.1, Do023679.1, Do023706.1, Do023722.1, Do023725.1, Do023728.1,
Do023737.1, Do023741.1, Do023762.1, Do023797.1, Do023800.1, Do023803.1, Do023811.1, Do023813.1, Do023817.1, Do023837.1, Do023839.1, Do023843.1, Do023850.1, Do023851.1, Do023853.1, Do023854.1, Do023856.1, Do023858.1, Do023863.1, Do023868.1, Do023870.1, Do023884.1, Do023885.1, Do023897.1, Do023908.1,
Do023914.1, Do023941.1, Do023942.1, Do023947.1, Do023948.1, Do023950.1, Do023995.1, Do023999.1, Do024003.1, Do024015.1, Do024018.1, Do024023.1, Do024053.1, Do024061.1, Do024068.1, Do024074.1, Do024082.1, Do024093.1, Do024095.1, Do024096.1, Do024114.1, Do024128.1, Do024138.1, Do024147.1, Do024155.1,
Do024157.1, Do024164.1, Do024165.1, Do024167.1, Do024180.1, Do024189.1, Do024206.1, Do024218.1, Do024219.1, Do024220.1, Do024221.1, Do024227.1, Do024232.1, Do024233.1, Do024234.1, Do024238.1, Do024239.1, Do024242.1, Do024243.1, Do024256.1, Do024274.1, Do024283.1, Do024289.1, Do024293.1, Do024294.1,
Do024296.1, Do024310.1, Do024313.1, Do024315.1, Do024319.1, Do024334.1, Do024347.1, Do024358.1, Do024365.1, Do024367.1, Do024374.1, Do024382.1, Do024409.1, Do024416.1, Do024417.1, Do024418.1, Do024421.1, Do024424.1, Do024428.1, Do024429.1, Do024460.1, Do024465.1, Do024481.1, Do024485.1, Do024504.1,
Do024511.1, Do024520.1, Do024532.1, Do024538.1, Do024553.1, Do024554.1, Do024558.1, Do024576.1, Do024594.1, Do024601.1, Do024608.1, Do024619.1, Do024623.1, Do024624.1, Do024627.1, Do024639.1, Do024654.1, Do024657.1, Do024669.1, Do024670.1, Do024680.1, Do024689.1, Do024695.1, Do024697.1, Do024711.1,
Do024712.1, Do024716.1, Do024728.1, Do024731.1, Do024735.1, Do024737.1, Do024738.1, Do024750.1, Do024751.1, Do024753.1, Do024757.1, Do024768.1, Do024776.1, Do024791.1, Do024799.1, Do024803.1, Do024814.1, Do024822.1, Do024825.1, Do024831.1, Do024844.1, Do024853.1, Do024874.1, Do024880.1, Do024885.1,
Do024898.1, Do024904.1, Do024905.1, Do024906.1, Do024921.1, Do024922.1, Do024930.1, Do024937.1, Do024938.1, Do024940.1, Do024941.1, Do024943.1, Do024970.1, Do024971.1, Do024974.1, Do024975.1, Do024992.1, Do024996.1, Do025003.1, Do025004.1, Do025005.1, Do025014.1, Do025020.1, Do025023.1, Do025026.1,
Do025033.1, Do025034.1, Do025036.1, Do025047.1, Do025054.1, Do025061.1, Do025083.1, Do025085.1, Do025096.1, Do025097.1, Do025103.1, Do025105.1, Do025115.1, Do025122.1, Do025126.1, Do025136.1, Do025137.1, Do025149.1, Do025161.1, Do025167.1, Do025175.1, Do025179.1, Do025207.1, Do025212.1, Do025213.1,
Do025222.1, Do025233.1, Do025244.1, Do025245.1, Do025252.1, Do025262.1, Do025271.1, Do025272.1, Do025275.1, Do025282.1, Do025298.1, Do025305.1, Do025315.1, Do025317.1, Do025322.1, Do025323.1, Do025324.1, Do025334.1, Do025339.1, Do025352.1, Do025353.1, Do025368.1, Do025371.1, Do025375.1, Do025377.1,
Do025383.1, Do025387.1, Do025404.1, Do025410.1, Do025415.1, Do025421.1, Do025427.1, Do025433.1, Do025437.1, Do025438.1, Do025449.1, Do025475.1, Do025481.1, Do025483.1, Do025500.1, Do025511.1, Do025513.1, Do025521.1, Do025528.1, Do025529.1, Do025535.1, Do025536.1, Do025553.1, Do025557.1, Do025559.1,
Do025572.1, Do025580.1, Do025581.1, Do025582.1, Do025613.1, Do025624.1, Do025625.1, Do025633.1, Do025636.1, Do025650.1, Do025661.1, Do025667.1, Do025679.1, Do025682.1, Do025687.1, Do025695.1, Do025714.1, Do025716.1, Do025717.1, Do025723.1, Do025757.1, Do025759.1, Do025762.1, Do025765.1, Do025783.1,
Do025788.1, Do025796.1, Do025808.1, Do025812.1, Do025821.1, Do025823.1, Do025836.1, Do025837.1, Do025842.1, Do025848.1, Do025850.1, Do025851.1, Do025864.1, Do025892.1, Do025901.1, Do025905.1, Do025919.1, Do025927.1, Do025938.1, Do025951.1, Do025957.1, Do025963.1, Do025975.1, Do025986.1, Do025994.1,
Do026004.1, Do026016.1, Do026055.1, Do026080.1, Do026081.1, Do026104.1, Do026108.1, Do026114.1, Do026115.1, Do026118.1, Do026134.1, Do026151.1, Do026157.1, Do026158.1, Do026161.1, Do026195.1, Do026205.1, Do026211.1, Do026223.1, Do026225.1, Do026227.1, Do026240.1, Do026241.1, Do026246.1, Do026255.1,
Do026258.1, Do026265.1, Do026271.1, Do026274.1, Do026280.1, Do026285.1, Do026304.1, Do026312.1, Do026315.1, Do026318.1, Do026336.1, Do026337.1, Do026344.1, Do026350.1, Do026355.1, Do026396.1, Do026402.1, Do026404.1, Do026412.1, Do026414.1, Do026422.1, Do026439.1, Do026444.1, Do026445.1, Do026452.1,
Do026453.1, Do026458.1, Do026459.1, Do026463.1, Do026464.1, Do026508.1, Do026510.1, Do026511.1, Do026513.1, Do026519.1, Do026524.1, Do026532.1, Do026534.1, Do026548.1, Do026550.1, Do026553.1, Do026557.1, Do026561.1, Do026566.1, Do026570.1, Do026571.1, Do026584.1, Do026590.1, Do026605.1, Do026606.1,
Do026611.1, Do026621.1, Do026627.1, Do026631.1, Do026633.1, Do026648.1, Do026659.1, Do026662.1, Do026663.1, Do026668.1, Do026672.1, Do026678.1, Do026680.1, Do026681.1, Do026687.1, Do026709.1, Do026723.1, Do026726.1, Do026747.1, Do026763.1, Do026765.1, Do026785.1, Do026793.1, Do026795.1, Do026796.1,
Do026807.1, Do026821.1, Do026826.1, Do026841.1, Do026844.1, Do026861.1, Do026869.1, Do026880.1, Do026881.1, Do026882.1, Do026896.1, Do026900.1, Do026901.1, Do026903.1, Do026906.1, Do026915.1, Do026916.1, Do026920.1, Do026925.1, Do026927.1, Do026939.1, Do026953.1, Do026957.1, Do026961.1, Do026992.1,
Do026995.1, Do026996.1, Do026997.1, Do027013.1, Do027015.1, Do027017.1, Do027018.1, Do027028.1, Do027033.1, Do027036.1, Do027040.1, Do027060.1, Do027061.1, Do027062.1, Do027064.1, Do027068.1, Do027075.1, Do027089.1, Do027090.1, Do027102.1, Do027116.1, Do027117.1, Do027138.1, Do027148.1, Do027160.1,
Do027161.1, Do027162.1, Do027166.1, Do027172.1, Do027173.1, Do027187.1, Do027192.1, Do027201.1, Do027210.1, Do027235.1, Do027260.1, Do027270.1, Do027272.1, Do027275.1, Do027281.1, Do027285.1, Do027297.1, Do027322.1, Do027326.1, Do027339.1, Do027343.1, Do027347.1, Do027350.1, Do027381.1, Do027391.1,
Do027393.1, Do027404.1, Do027410.1, Do027414.1, Do027438.1, Do027449.1, Do027450.1, Do027456.1, Do027457.1, Do027460.1, Do027463.1, Do027467.1, Do027474.1, Do027483.1, Do027487.1, Do027491.1, Do027493.1, Do027496.1, Do027498.1, Do027500.1, Do027529.1, Do027533.1, Do027534.1, Do027547.1, Do027555.1,
Do027572.1, Do027573.1, Do027593.1, Do027605.1, Do027607.1, Do027616.1, Do027617.1, Do027618.1, Do027622.1, Do027625.1, Do027628.1, Do027640.1, Do027652.1, Do027654.1, Do027682.1, Do027685.1, Do027693.1, Do027697.1, Do027704.1, Do027711.1, Do027714.1, Do027716.1, Do027723.1, Do027727.1, Do027731.1,
Do027748.1, Do027759.1, Do027761.1, Do027765.1, Do027771.1, Do027774.1, Do027783.1, Do027799.1, Do027800.1, Do027805.1, Do027813.1, Do027831.1, Do027832.1, Do027833.1, Do027852.1, Do027853.1, Do027857.1, Do027869.1, Do027872.1, Do027879.1, Do027893.1, Do027903.1, Do027904.1, Do027907.1, Do027908.1,
Do027917.1, Do027920.1, Do027938.1, Do027942.1, Do027946.1, Do027952.1, Do027953.1, Do027968.1, Do027983.1, Do027999.1, Do028004.1, Do028010.1, Do028035.1, Do028068.1, Do028083.1, Do028087.1, Do028088.1, Do028089.1, Do028118.1, Do028121.1, Do028122.1, Do028123.1, Do028125.1, Do028128.1, Do028135.1,
Do028138.1, Do028147.1, Do028149.1, Do028162.1, Do028167.1, Do028173.1, Do028175.1, Do028182.1, Do028186.1, Do028189.1, Do028191.1, Do028200.1, Do028202.1, Do028206.1, Do028209.1, Do028210.1, Do028212.1, Do028220.1, Do028223.1, Do028235.1, Do028238.1, Do028246.1, Do028254.1, Do028265.1, Do028267.1,
Do028271.1, Do028279.1, Do028280.1, Do028303.1, Do028310.1, Do028314.1, Do028327.1, Do028328.1, Do028335.1, Do028336.1, Do028346.1, Do028357.1, Do028365.1, Do028372.1, Do028379.1, Do028390.1, Do028402.1, Do028404.1, Do028419.1, Do028422.1, Do028423.1, Do028426.1, Do028435.1, Do028458.1, Do028461.1,
Do028462.1, Do028463.1, Do028475.1, Do028483.1, Do028489.1, Do028495.1, Do028501.1, Do028511.1, Do028526.1, Do028529.1, Do028531.1, Do028541.1, Do028544.1, Do028545.1, Do028546.1, Do028550.1, Do028551.1, Do028552.1, Do028556.1, Do028567.1, Do028568.1, Do028569.1, Do028573.1, Do028576.1, Do028578.1,
Do028585.1, Do028590.1, Do028605.1, Do028607.1, Do028613.1, Do028633.1, Do028637.1, Do028642.1, Do028648.1, Do028651.1, Do028668.1, Do028669.1, Do028677.1, Do028680.1, Do028696.1, Do028720.1, Do028726.1, Do028733.1, Do028734.1, Do028744.1, Do028761.1, Do028779.1, Do028801.1, Do028822.1, Do028839.1,
Do028840.1, Do028855.1, Do028856.1, Do028858.1, Do028865.1, Do028866.1, Do028876.1, Do028885.1, Do028887.1, Do028892.1, Do028902.1, Do028905.1, Do028926.1, Do028948.1, Do028952.1, Do028957.1, Do028960.1, Do028965.1, Do028978.1, Do028999.1, Do029000.1, Do029001.1, Do029007.1, Do029013.1, Do029014.1,
Do029039.1, Do029047.1, Do029063.1, Do029075.1, Do029097.1, Do029112.1, Do029152.1, Do029156.1, Do029161.1, Do029165.1, Do029166.1, Do029179.1, Do029181.1, Do029184.1, Do029185.1, Do029209.1, Do029220.1, Do029235.1, Do029257.1, Do029266.1, Do029267.1, Do029270.1, Do029274.1, Do029283.1, Do029289.1,
Do029294.1, Do029296.1, Do029297.1, Do029322.1, Do029338.1, Do029345.1, Do029349.1, Do029359.1, Do029378.1, Do029382.1, Do029383.1, Do029389.1, Do029403.1, Do029407.1, Do029433.1, Do029448.1, Do029452.1, Do029461.1, Do029463.1, Do029486.1, Do029500.1, Do029503.1, Do029504.1, Do029517.1, Do029524.1,
Do029531.1, Do029532.1, Do029548.1, Do029571.1, Do029572.1, Do029594.1, Do029597.1, Do029626.1, Do029627.1, Do029633.1, Do029657.1, Do029658.1, Do029664.1, Do029665.1, Do029678.1, Do029680.1, Do029681.1, Do029682.1, Do029697.1, Do029723.1, Do029748.1, Do029754.1, Do029767.1, Do029774.1, Do029810.1,
Do029823.1, Do029829.1, Do029833.1, Do029836.1, Do029845.1, Do029878.1, Do029890.1, Do029951.1, Do029984.1, Do029987.1, Do029991.1, Do030000.1, Do030001.1, Do030015.1, Do030044.1, Do030079.1, Do030084.1, Do030101.1, Do030115.1, Do030122.1
